Heme O biosynthesis in Corynebacterium tuscaniense

Class: Porphyrin-containing compound metabolism. Proteins placed by automatic annotation (unreviewed entries).

Sub-pathway: heme O from protoheme
Step 1 of 1: heme o synthase (EC 2.5.1.141). Genes: ctaB (CJ203_01430, A0A2N6T713)
  heme b + (2E,6E)-farnesyl diphosphate + H2O = Fe(II)-heme o + diphosphate [RHEA:28070]
